One subsystem of Path2Models BMID000000140701, a genome-scale metabolic model of Drosophila yakuba: 2 reactions and 3 genes.
The model assigns no subsystems; reactions are grouped by the KEGG pathway of their KEGG reaction, so a group may be only a fragment of its pathway. Arrows are two-way because the pipeline did not curate directions.

- H(+) + CMP + Diacylglyceryl-2-aminoethylphosphonate <=> 1,2-diacyl-sn-glycerol + CMP-2-aminoethylphosphonate in the intracellular. CMP-2-aminoethylphosphonate:1,2-diacylglycerol ethanolaminephosphotransferase (EC 2.7.8.1), encoded by LOC6529729 or LOC6526906.
- H(+) + diphosphate(3-) + CMP-2-aminoethylphosphonate <=> (2-aminoethyl)phosphonic acid zwitterion + CTP(3-) in the intracellular. CTP:ethanolamine-phosphate cytidylyltransferase (EC 2.7.7.14), encoded by Pect.

Subsystem: Phosphonate and phosphinate metabolism